Organism: Rattus norvegicus (translated from human by orthology)
Evidence: text mining, prediction, high-throughput screens or automatic expansion of pathway diagrams; not curated as such by hand

Text-mined or predicted regulation:
Spi1 induces transcription of [this gene product] [ARACNe-GTEx, ExTRI, GEREDB, PAZAR, DoRothEA confidence D; PMID 17634956, 21421043]
Egr3 (Early growth response protein 3) induces transcription of [this gene product] [ExTRI; PMID 21421043]
Nfkb1 induces transcription of [this gene product] [ExTRI; PMID 21683719]
Transcription factors without a cited paper, each regulates transcription of [this gene product]: A0A8I5ZMQ8, Egr1, Prdm14, Tfap2c [PAZAR, DoRothEA confidence D]

Target: Trem1
Identifier: D4ABU7